Protein degradation > peptide tagging > Ubiquitin (UBQ)-anchor addition (ubiquitylation) > UBQ-ligase E3 activities > RING-domain E3 ligase activities > RING-H2-type E3 ligase
Ostreococcus lucimarinus, MapMan bin assignment (Mercator4 X4, Ensembl Plants 39)

Identifier: 19.4.1.5.3.4
Parent bin: Protein degradation > peptide tagging > Ubiquitin (UBQ)-anchor addition (ubiquitylation) > UBQ-ligase E3 activities > RING-domain E3 ligase activities

Genes assigned to this bin (17):
- OSTLU_38024 (predicted protein)
- OSTLU_27170 (predicted protein)
- OSTLU_28766 (predicted protein)
- OSTLU_49448 (hypothetical protein)
- CHR3524 (predicted protein)
- OSTLU_34718 (predicted protein)
- OSTLU_31341 (hypothetical protein)
- OSTLU_26828 (predicted protein)
- CHR3501 (predicted protein)
- OSTLU_29739 (predicted protein)
- OSTLU_9668 (hypothetical protein)
- Rbx1 (RING-box protein 1)
- OSTLU_26278 (predicted protein)
- OSTLU_32341 (hypothetical protein)
- OSTLU_26251 (predicted protein)
- OSTLU_28002 (predicted protein)
- OSTLU_93376 (predicted protein)
